MapMan bin: RNA biosynthesis > transcriptional regulation > transcription factor (ARR-B)
Species: Phyllostachys edulis
Database: MapMan bin assignment (PLAZA 5.0)
Identifier: 15.5.23
Parent bin: RNA biosynthesis > transcriptional regulation

Genes assigned to this bin (14):
- PH02Gene04797
- PH02Gene09447
- PH02Gene11687
- PH02Gene11768
- PH02Gene13612
- PH02Gene13861
- PH02Gene18336
- PH02Gene21205
- PH02Gene26606
- PH02Gene29316
- PH02Gene30734
- PH02Gene33414
- PH02Gene44091
- PH02Gene49758
